Reactions with no subsystem in Acidovorax avenae subsp avenae ATCC 19860
Subsystem of EMBL GEMs Acidovorax avenae subsp avenae ATCC 19860, a genome-scale metabolic model of Acidovorax avenae subsp avenae ATCC 19860. It holds 15 reactions and 13 genes.

1. Alcohol dehydrogenase (propanol), EC 1.1.1.202
   NAD+ + 1-Propanol ⇌ H+ + NADH + Propanal  (cytosol)
   Genes: WP_013594249.1

2. 4 carboxymuconolactone decarboxylase, EC 4.1.1.44
   4-Carboxymuconolactone → CO2 + H+ + 5-Oxo-4,5-dihydrofuran-2-acetate  (cytosol)
   Genes: WP_013592616.1

3. CYSS2, EC 2.5.1.47
   O-Acetyl-L-serine + Thiosulfate → Acetate + S-Sulfo-L-cysteine  (cytosol)
   Genes: WP_013595564.1

4. SCYSSL
   2 Reduced glutathione + S-Sulfo-L-cysteine ⇌ L-Cysteine + Oxidized glutathione + H+ + Sulfite  (cytosol)

5. Cysteine lyase (nadph)
   L-Cysteine + H+ + NADPH → L-Alanine + Hydrogen sulfide + NADP+  (cytosol)
   Genes: WP_013593582.1

6. Biomass reaction
   0.000215957 10-Formyltetrahydrofolate + 0.497466 L-Alanine + 0.000215957 S-Adenosyl-L-methionine + 0.286451 L-Arginine + 0.233442 L-Asparagine + 0.233442 L-Aspartate + 52.4155 ATP + 0.00504062 Calcium + 0.00504062 Chloride + 0.000557809 CoA + 9.68419e-05 Co2+ + 0.129292 CTP + 0.000686609 Cu2+ + 0.0886878 L-Cysteine + 0.0253397 DATP + 0.0261638 DCTP + 0.0261638 DGTP + 0.0253397 DTTP + 0.000215957 FAD + 0.00650293 Fe2+ + 0.00756142 Fe3+ + 0.254849 L-Glutamine + 0.254849 L-Glutamate + 0.59329 Glycine + 0.208303 GTP + 47.0666 H2O + 0.0917461 L-Histidine + 0.281354 L-Isoleucine + 0.189029 Potassium + 0.436303 L-Leucine + 0.332324 L-Lysine + 0.148832 L-Methionine + 0.00840103 Magnesium + 0.000215957 5,10-Methylenetetrahydrofolate + 0.000669178 Mn2+ + 9.68419e-05 Menaquinol 8 + 0.00177318 NAD+ + 0.000432883 NADP+ + 0.179414 L-Phenylalanine + 0.214074 L-Proline + 0.000215957 Pyridoxal 5'-phosphate + 0.000215957 Riboflavin + 0.208977 L-Serine + 0.004201 Sulfate + 0.000215957 5,6,7,8-Tetrahydrofolate + 0.000215957 Thiamine diphosphate + 0.245675 L-Threonine + 0.0550478 L-Tryptophan + 0.133541 L-Tyrosine + 0.0968419 Undecaprenyl-diphospho-N-acetylmuramoyl-(N-acetylglucosamine)-L-ala-D-glu-meso-2,6-diaminopimeloyl-D-ala-D-ala + 0.139553 UTP + 0.409798 L-Valine + 0.000330231 Zinc → 52.2462 ADP + 52.2462 H+ + 52.242 Phosphate + 0.749462 Diphosphate  (cytosol)

7. 3 hydroxyacyl CoA dehydratase  3 hydroxydodecanoyl CoA
   (S)-3-Hydroxydodecanoyl-CoA ⇌ H2O + Trans Dodec 2 enoyl CoA  (cytosol)
   Genes: WP_013592586.1

8. NAD(P)H-flavin oxidoreductase, EC 1.5.1.39
   Reduced FMN + NADP+ → FMN + H+ + NADPH  (cytosol)
   Genes: WP_013595078.1

9. Glutaredoxin reductase, EC 1.8.4.2
   Glutaredoxin (oxidized) + 2 Reduced glutathione → Glutaredoxin (reduced) + Oxidized glutathione  (cytosol)
   Genes: WP_013595967.1 or WP_013596134.1

10. Glutathione peroxidase
   Oxidized glutathione + 2 H2O ⇌ 2 Reduced glutathione + Hydrogen peroxide  (extracellular space)
   Genes: WP_013592815.1

11. 3 hydroxyacyl CoA dehydrogenase  acetoacetyl CoA
   Acetoacetyl-CoA + H+ + NADH ⇌ NAD+ + S 3 Hydroxybutyryl CoA  (cytosol)
   Genes: WP_013596366.1 or WP_013596526.1

12. 3 hydroxyacyl CoA dehydratase  3 hydroxybutanoyl CoA
   S 3 Hydroxybutyryl CoA ⇌ Crotonoyl-CoA + H2O  (cytosol)
   Genes: WP_013592586.1

13. 3-ketoacyl-CoA thiolase, EC 2.3.1.9
   3-Oxohexanoyl-CoA + CoA → Acetyl-CoA + Butanoyl-CoA  (cytosol)
   Genes: WP_013596621.1

14. Hydroxymethylglutaryl CoA synthase (ir), EC 2.3.3.10
   Acetoacetyl-CoA + Acetyl-CoA + H2O → CoA + H+ + Hydroxymethylglutaryl CoA  (cytosol)

15. Phosphoglycerate mutase, EC 5.4.2.12
   3-Phospho-D-glycerate ⇌ D-Glycerate 2-phosphate  (cytosol)
   Genes: WP_013596478.1